WALNUT_00029408 targets
Juglans regia, PlantRegMap

Method: promoter scan with the factor's binding motif, no further support

Genes with the motif in their promoter (95):
WALNUT_00030715 WALNUT_00004673 WALNUT_00022062 WALNUT_00008861 WALNUT_00024069 WALNUT_00004256 WALNUT_00014160 WALNUT_00003825 WALNUT_00026540 WALNUT_00028580 WALNUT_00030723 WALNUT_00018195 WALNUT_00030636 WALNUT_00013321 WALNUT_00024126 WALNUT_00013295 WALNUT_00003479 WALNUT_00027569 WALNUT_00015306 WALNUT_00012095 WALNUT_00025860 WALNUT_00009447 WALNUT_00027478 WALNUT_00018833 WALNUT_00026591
WALNUT_00004303 WALNUT_00002305 WALNUT_00008067 WALNUT_00024803 WALNUT_00017792 WALNUT_00028123 WALNUT_00003109 WALNUT_00014400 WALNUT_00018019 WALNUT_00026959 WALNUT_00025154 WALNUT_00018712 WALNUT_00003758 WALNUT_00023480 WALNUT_00015308 WALNUT_00015216 WALNUT_00006661 WALNUT_00024839 WALNUT_00030496 WALNUT_00027893 WALNUT_00007066 WALNUT_00022936 WALNUT_00023615 WALNUT_00014351 WALNUT_00009985
WALNUT_00009379 WALNUT_00021856 WALNUT_00010155 WALNUT_00025453 WALNUT_00011261 WALNUT_00006662 WALNUT_00021353 WALNUT_00006187 WALNUT_00006119 WALNUT_00012372 WALNUT_00018789 WALNUT_00020170 WALNUT_00002999 WALNUT_00022494 WALNUT_00005409 WALNUT_00026258 WALNUT_00015021 WALNUT_00023881 WALNUT_00002946 WALNUT_00031753 WALNUT_00002571 WALNUT_00031699 WALNUT_00032010 WALNUT_00022898 WALNUT_00001118
WALNUT_00001031 WALNUT_00017540 WALNUT_00011152 WALNUT_00019416 WALNUT_00027820 WALNUT_00011244 WALNUT_00026359 WALNUT_00030362 WALNUT_00008318 WALNUT_00002684 WALNUT_00001120 WALNUT_00012903 WALNUT_00022771 WALNUT_00026774 WALNUT_00029647 WALNUT_00000411 WALNUT_00026271 WALNUT_00008913 WALNUT_00030756 WALNUT_00018895
